Organism: Rattus norvegicus (translated from human by orthology)
Evidence: text mining, prediction, high-throughput screens or automatic expansion of pathway diagrams; not curated as such by hand

Text-mined or predicted regulation:
1. Transcription factors without a cited paper, each regulates transcription of [this gene product]: A0A8I5ZMQ8, A6KC47, Egr1, Foxa1, Hnf4a, Mitf, Tfap2c [PAZAR, DoRothEA confidence D]

Target: Ca5b
Identifier: Q66HG6
Protein name: Carbonic anhydrase 5B, mitochondrial